Organism: Carpinus fangiana
Source: MapMan bin assignment (PLAZA 5.0)

TRAPP-I complex (7):
Cfa024495, Cfa008547, Cfa006506, Cfa006508, Cfa006729, Cfa020410, Cfa020846

MapMan bin: Vesicle trafficking > ER export trafficking > vesicle tethering
Identifier: 22.1.3
Parent bin: Vesicle trafficking > ER export trafficking
Child terms with annotated genes: Vesicle trafficking > ER export trafficking > vesicle tethering > TRAPP-I tethering complex (7)
